Organism: Homo sapiens

Predicted complexes listed under this subunit:
- TTC31, [this subunit] [hu.MAP2]
- PTN, [this subunit], APOBEC3G [CFinder, Compleat]

Subunit: APOBEC3F